GMP biosynthesis in Bifidobacterium apousia

Class: Purine metabolism. Proteins placed by automatic annotation (unreviewed entries).

Sub-pathway: GMP from XMP (L-Gln route)
Step 1 of 1: GMP synthase (glutamine-hydrolyzing) (EC 6.3.5.2). Genes: guaA (FPK30_05575, A0A556R2P3)
  XMP + L-glutamine + ATP + H2O = GMP + L-glutamate + AMP + diphosphate + 2 H(+) [RHEA:11680]
